Organism: Actinidia chinensis
Source: MapMan bin assignment (PLAZA 5.0)

Genes assigned to this bin (1):
- Actinidia15485

MapMan bin: Photosynthesis > photophosphorylation > photosystem II > repair and reassembly cycle > protease (FtsH1/5)
Identifier: 1.1.1.4.1
Parent bin: Photosynthesis > photophosphorylation > photosystem II > repair and reassembly cycle
